Hydrogen sulfide biosynthesis in Pseudomonas simiae

Class: Sulfur metabolism. Proteins placed by automatic annotation (unreviewed entries).

Sub-pathway: sulfite from sulfate
Step 1 of 3: sulfate adenylyltransferase (EC 2.7.7.4). Genes: cysD (PS417_03715, A0A1N7U1W5)
  sulfate + ATP + H(+) = adenosine 5'-phosphosulfate + diphosphate [RHEA:18133]
Step 1 of 3: sulfate adenylyltransferase (EC 2.7.7.4); adenylyl-sulfate kinase (EC 2.7.1.25). Genes: cysC (PS417_03720, A0A1N7TXS0)
  sulfate + ATP + H(+) = adenosine 5'-phosphosulfate + diphosphate [RHEA:18133]
  adenosine 5'-phosphosulfate + ATP = 3'-phosphoadenylyl sulfate + ADP + H(+) [RHEA:24152]
Step 2 of 3: adenylyl-sulfate kinase (EC 2.7.1.25). Genes: cysC (PS417_09730, A0A1N7U4K6), cysC (PS417_20630, A0A1N7UFQ1)
  adenosine 5'-phosphosulfate + ATP = 3'-phosphoadenylyl sulfate + ADP + H(+) [RHEA:24152]
